Phosphotransferase system (PTS) - Clostridium sporogenes
KEGG pathway cld02060
Organism: Clostridium sporogenes (Prokaryotes > Bacteria > Clostridia > Clostridium)
Derived from the reference map by orthology, which does not show that the pathway is active here.
Class: Environmental Information Processing > Membrane transport

The phosphoenolpyruvate (PEP)-dependent phosphotransferase system (PTS) is a major mechanism used by bacteria for uptake of carbohydrates, particularly hexoses, hexitols, and disaccharides, where the source of energy is from PEP. The PTS consists of two general components, enzyme I (EI) and histidine phosphocarrier protein (HPr), and of membrane-bound sugar specific permeases (enzymes II). Each enzyme II (EII) complex consists of one or two hydrophobic integral membrane domains (domains C and D) and two hydrophilic domains (domains A and B). EII complexes may exist as distinct proteins or as a single multidomain protein. The PTS catalyzes the uptake of carbohydrates and their conversion into their respective phosphoesters during transport. There are four successive phosphoryl transfers in the PTS. Initial autophosphorylation of EI, using PEP as a substrate, is followed by transfer of the phosphoryl group from EI to HPr. EIIA catalyzes the self-phosphoryl transfer from HPr after which the phosphoryl group is transferred to histidine or cysteine residues of EIIB. The sugar is transported through the membrane-bound EIIC and is phosphorylated by the appropriate sugar-specific EIIB.

Interactions and regulation (reference wiring, genes placed by orthology):
Key: -> activation, -| inhibition, => induced expression, =| repressed expression, --- binding, -+- dissociation, ..> indirect effect, -/- lost interaction, ... state change.
ptsI -> hpr (phosphorylation)
hpr -> ptsG1/nagE1/CLSPO_c03180 [crr]; nagE2; the complex of malX + ptsG1/nagE1/CLSPO_c03180 [crr]; CLSPO_c13720 [scrA]; bglP; the complex of treB + ptsG1/nagE1/CLSPO_c03180 [crr]; the complex of licC + celA + celD; the complex of srlE + CLSPO_c35760 [srlB] + srlA; the complex of CLSPO_c21910 [ulaA] + CLSPO_c21930 [ulaC] + CLSPO_c21920 [ulaB]; ptsG2/gamP (phosphorylation)
ptsG1/nagE1/CLSPO_c03180 [crr] is linked to D-Glucose 6-phosphate (relation type not given)
ptsG2/gamP is linked to D-Glucose 6-phosphate (relation type not given)
nagE2 is linked to N-Acetyl-D-glucosamine 6-phosphate (relation type not given)
The complex of malX + ptsG1/nagE1/CLSPO_c03180 [crr] is linked to Maltose 6'-phosphate/D-Glucose 6-phosphate (relation type not given)
bglP is linked to Arbutin 6-phosphate/Salicin 6-phosphate (relation type not given)
CLSPO_c13720 [scrA] is linked to Sucrose 6-phosphate (relation type not given)
ptsG1/nagE1/CLSPO_c03180 [crr] is linked to Arbutin 6-phosphate/Salicin 6-phosphate/6-Phospho-beta-D-glucosyl-(1,4)-D-glucose (relation type not given)
ptsG1/nagE1/CLSPO_c03180 [crr] is linked to N-Acetylmuramic acid 6-phosphate (relation type not given)
The complex of treB + ptsG1/nagE1/CLSPO_c03180 [crr] is linked to alpha,alpha'-Trehalose 6-phosphate (relation type not given)
The complex of srlE + CLSPO_c35760 [srlB] + srlA is linked to Sorbitol 6-phosphate (relation type not given)
The complex of CLSPO_c21910 [ulaA] + CLSPO_c21930 [ulaC] + CLSPO_c21920 [ulaB] is linked to L-Ascorbate 6-phosphate (relation type not given)
The complex of licC + celA + celD is linked to N,N'-Diacetylchitobiose 6'-phosphate/6-Phospho-beta-D-glucosyl-(1,4)-D-glucose (relation type not given)
hpr -> fruA1/fruA3 (phosphorylation)
D-Glucose is linked to ptsG1/nagE1/CLSPO_c03180 [crr] (relation type not given)
fruK1 is linked to beta-D-Fructose 1,6-bisphosphate (relation type not given)
N-Acetyl-D-glucosamine is linked to nagE2 (relation type not given)
Maltose/D-Glucose is linked to the complex of malX + ptsG1/nagE1/CLSPO_c03180 [crr] (relation type not given)
D-Glucose/D-Glucoside is linked to ptsG2/gamP (relation type not given)
Sucrose is linked to CLSPO_c13720 [scrA] (relation type not given)
Arbutin/Salicin is linked to bglP (relation type not given)
Arbutin/Salicin/Cellobiose is linked to ptsG1/nagE1/CLSPO_c03180 [crr] (relation type not given)
alpha,alpha-Trehalose is linked to the complex of treB + ptsG1/nagE1/CLSPO_c03180 [crr] (relation type not given)
N-Acetylmuramate is linked to ptsG1/nagE1/CLSPO_c03180 [crr] (relation type not given)
D-Sorbitol is linked to the complex of srlE + CLSPO_c35760 [srlB] + srlA (relation type not given)
Ascorbate is linked to the complex of CLSPO_c21910 [ulaA] + CLSPO_c21930 [ulaC] + CLSPO_c21920 [ulaB] (relation type not given)
Cellobiose/Chitobiose is linked to the complex of licC + celA + celD (relation type not given)

Genes:
ptsI (CLSPO_c36000): phosphoenolpyruvate-protein phosphotransferase PtsI [K08483; EC 2.7.3.9]
hpr (CLSPO_c24970): phosphocarrier protein HPr [K02784]
ptsG2 (CLSPO_c13470): PTS system glucose-specific EIICBA component PtsG [K20118; EC 2.7.1.199]
gamP (CLSPO_c28270): putative PTS system glucosamine-specific EIICBA component GamP [K20118; EC 2.7.1.199]
ptsG1 (CLSPO_c03070): PTS system glucose-specific EIICBA component PtsG [K02777; EC 2.7.1.-]
CLSPO_c03180: PTS system glucose/maltose-specific transporter subunit IIA [K02777; EC 2.7.1.-]
nagE1 (CLSPO_c29140): PTS system N-acetylglucosamine-specific EIICBA component NagE [K02777; EC 2.7.1.-]
nagE2 (CLSPO_c29150): PTS system N-acetylglucosamine-specific EIICBA component NagE [K02804; EC 2.7.1.193]
malX (CLSPO_c03160): PTS system maltose- and glucose-specific EIICB component MalX [K02791; EC 2.7.1.199, 2.7.1.208]
exp (CLSPO_c16590): PTS system glucose-specific EIICBA component Exp [K20108; EC 2.7.1.208]
CLSPO_c13720: PTS system, IIBC component [K02810; EC 2.7.1.211]
bglP (CLSPO_c06820): PTS system beta-glucoside-specific EIIBCA component BglP [K02757; EC 2.7.1.-]
malP (CLSPO_c03050): PTS system maltose-specific EIICB component MalP [K02750; EC 2.7.1.208, 2.7.1.-]
treB (CLSPO_c19940): PTS system trehalose-specific EIIBC component TreB [K02819; EC 2.7.1.201]
celD (CLSPO_c34820): cellobiose-specific phosphotransferase enzyme IIA component CelD [K02759; EC 2.7.1.196, 2.7.1.205]
celA (CLSPO_c34830): cellobiose-specific phosphotransferase enzyme IIB component CelA [K02760; EC 2.7.1.196, 2.7.1.205]
licC (CLSPO_c34850): lichenan permease IIC component LicC [K02761]
CLSPO_c35760: PTS system, glucitol/sorbitol-specific, IIA component [K02781; EC 2.7.1.198]
srlE (CLSPO_c35770): glucitol/sorbitol-specific phosphotransferase enzyme IIB component SrlE [K02782; EC 2.7.1.198]
srlA (CLSPO_c35780): glucitol/sorbitol permease IIC component SrlA [K02783]
CLSPO_c21930: PTS system IIA component, L-Asc family [K02821; EC 2.7.1.194]
CLSPO_c21920: PTS system IIB component, L-Asc family [K02822; EC 2.7.1.194]
CLSPO_c21910: PTS system IIC component, L-Asc family [K03475]
fruA1 (CLSPO_c17540): PTS system fructose-specific EIIABC component FruA [K02770; EC 2.7.1.202]
fruA3 (CLSPO_c19980): PTS system fructose-specific EIIABC component FruA [K02770; EC 2.7.1.202]
fruK1 (CLSPO_c17530): 1-phosphofructokinase FruK [K00882; EC 2.7.1.56]
